Pathway: Cyanoamino acid metabolism - Mycoplasma mycoides subsp. mycoides izsam_mm5713
KEGG pathway mmyi00460
Organism: Mycoplasma mycoides subsp. mycoides izsam_mm5713 (Prokaryotes > Bacteria > Mycoplasmatota > Mycoplasma)
The steps and any description are KEGG's general ones. This genome's genes are matched to them by orthology.
Class: Metabolism > Metabolism of other amino acids

[Reactions]
* L-Aspartate => L-Asparagine. ATP + L-Aspartate + Ammonia <=> AMP + Diphosphate + L-Asparagine (R00483, EC 6.3.1.1). Catalysed by aspartate--ammonia ligase: asnA (mycmycITA_01070).
* Glycine <=> L-Serine. 5,10-Methylenetetrahydrofolate + Glycine + H2O <=> Tetrahydrofolate + L-Serine (R00945, EC 2.1.2.1). Catalysed by glycine hydroxymethyltransferase: glyA (mycmycITA_00944).
